L-homocysteine biosynthesis in Natronorubrum texcoconense

Class: Amino-acid biosynthesis. Proteins placed by automatic annotation (unreviewed entries).

Sub-pathway: L-homocysteine from S-adenosyl-L-homocysteine
Step 1 of 1: adenosylhomocysteinase (EC 3.13.2.1). Genes: ahcY (SAMN04515672_2838, A0A1G9B840)
  S-adenosyl-L-homocysteine + H2O = L-homocysteine + adenosine [RHEA:21708]
